Pathway: Integrated stress response (ISR) signaling pathway - Pseudomonas aeruginosa SCV20265
KEGG pathway paes04156
Organism: Pseudomonas aeruginosa SCV20265 (Prokaryotes > Bacteria > other Gammaproteobacteria > Pseudomonas)
The steps and any description are KEGG's general ones. This genome's genes are matched to them by orthology.
Class: Cellular Processes > Cell growth and death

Genes:
* SCV20265_3816: Chaperone protein HtpG [K04079]
* SCV20265_4367: putative heat shock protein (hsp90 family) [K04079]
* SCV20265_6313: tRNA-Met [K14230]
* SCV20265_6353: tRNA-Met [K14230]
* SCV20265_6369: tRNA-Met [K14230]
* SCV20265_6375: tRNA-Met [K14230]
* SCV20265_5415: Chaperone protein DnaK [K04043]
* SCV20265_4959: Heat shock protein 60 family chaperone GroEL [K04077; EC 5.6.1.7]
